Organism: Populus trichocarpa
Source: MapMan bin assignment (PLAZA 5.0)

Genes assigned to this bin (2):
- LOC18100990 (lipoyl synthase, mitochondrial-like)
- LOC7486347 (lipoyl synthase, mitochondrial)

MapMan bin: Coenzyme metabolism > lipoic acid biosynthesis > lipoate synthase
Identifier: 7.15.1
Parent bin: Coenzyme metabolism > lipoic acid biosynthesis
